# Vitamin B6 metabolism - Corallococcus coralloides
KEGG pathway ccx00750
Organism: Corallococcus coralloides (Prokaryotes > Bacteria > Myxococcota > Corallococcus)
Derived from the reference map by orthology, which does not show that the pathway is active here.
Class: Metabolism > Metabolism of cofactors and vitamins

Pyridoxal phosphate biosynthesis, erythrose-4P => pyridoxal-P (module M00124, partly present)
1. D-Erythrose 4-phosphate <=> 4-Phospho-D-erythronate. Reaction R01825. No gene is listed for this step.
2. 4-Phospho-D-erythronate <=> 2-Oxo-3-hydroxy-4-phosphobutanoate. Reaction R04210. No gene is listed for this step.
3. 2-Oxo-3-hydroxy-4-phosphobutanoate <=> O-Phospho-4-hydroxy-L-threonine. O-Phospho-4-hydroxy-L-threonine + 2-Oxoglutarate <=> 2-Oxo-3-hydroxy-4-phosphobutanoate + L-Glutamate (R05085, EC 2.6.1.52). Catalysed by phosphoserine aminotransferase: serC (COCOR_03302).
4. O-Phospho-4-hydroxy-L-threonine => 2-Amino-3-oxo-4-phosphonooxybutyrate. O-Phospho-4-hydroxy-L-threonine + NAD+ <=> 2-Amino-3-oxo-4-phosphonooxybutyrate + NADH + H+ (R05681, EC 1.1.1.262). Catalysed by 4-hydroxythreonine-4-phosphate dehydrogenase: pdxA (COCOR_00439).
5. 2-Amino-3-oxo-4-phosphonooxybutyrate => 3-Amino-2-oxopropyl phosphate. 2-Amino-3-oxo-4-phosphonooxybutyrate <=> 3-Amino-2-oxopropyl phosphate + CO2 (R07406, EC 1.1.1.262). Catalysed by 4-hydroxythreonine-4-phosphate dehydrogenase: pdxA.
6. 3-Amino-2-oxopropyl phosphate => Pyridoxine phosphate. 3-Amino-2-oxopropyl phosphate + 1-Deoxy-D-xylulose 5-phosphate <=> Pyridoxine phosphate + Orthophosphate + 2 H2O (R05838, EC 2.6.99.2). Catalysed by pyridoxine 5-phosphate synthase: pdxJ (COCOR_03549).
7. Pyridoxine phosphate => Pyridoxal phosphate. Pyridoxine phosphate + Oxygen <=> Hydrogen peroxide + Pyridoxal phosphate (R00278, EC 1.4.3.5). Catalysed by pyridoxamine 5'-phosphate oxidase: pdxH (COCOR_01192).

Further reactions
- O-Phospho-4-hydroxy-L-threonine => 4-Hydroxy-L-threonine. O-Phospho-4-hydroxy-L-threonine + H2O <=> 4-Hydroxy-L-threonine + Orthophosphate (R05086, EC 4.2.3.1). Catalysed by threonine synthase: thrC1 (COCOR_02328), thrC (COCOR_04690).
- Pyridoxine <=> Pyridoxal. Pyridoxine + NADP+ <=> Pyridoxal + NADPH + H+ (R01708, EC 1.1.1.65). Catalysed by pyridoxine 4-dehydrogenase: ydbC (COCOR_01290), ydbC1 (COCOR_01844), ydbC2 (COCOR_05497).
- Pyridoxine <=> Pyridoxal. Pyridoxine + Oxygen <=> Pyridoxal + Hydrogen peroxide (R01711, EC 1.4.3.5). Catalysed by pyridoxamine 5'-phosphate oxidase: pdxH.
- Pyridoxamine phosphate => Pyridoxal phosphate. Pyridoxamine phosphate + H2O + Oxygen <=> Pyridoxal phosphate + Ammonia + Hydrogen peroxide (R00277, EC 1.4.3.5). Catalysed by pyridoxamine 5'-phosphate oxidase: pdxH.
- Pyridoxamine <=> Pyridoxal. Pyridoxamine + H2O + Oxygen <=> Pyridoxal + Ammonia + Hydrogen peroxide (R01710, EC 1.4.3.5). Catalysed by pyridoxamine 5'-phosphate oxidase: pdxH.
